Organism: Paracidovorax avenae ATCC 19860. Proteins placed by automatic annotation (unreviewed entries).

Sub-pathway: L-glutamate from L-proline
Step 2 of 2: L-glutamate gamma-semialdehyde dehydrogenase (EC 1.2.1.88); proline dehydrogenase (EC 1.5.5.2). Genes: Acav_1933 (F0Q849)
  L-glutamate 5-semialdehyde + NAD(+) + H2O = L-glutamate + NADH + 2 H(+) [RHEA:30235]
  L-proline + a quinone = (S)-1-pyrroline-5-carboxylate + a quinol + H(+) [RHEA:23784]

Pathway: L-proline degradation into L-glutamate (amino-acid degradation) in Paracidovorax avenae ATCC 19860.
